# Carbon fixation pathways in prokaryotes - Halorientalis pallida MBLA0170
KEGG pathway hpal00720
Organism: Halorientalis pallida MBLA0170
Genes are placed on KEGG's reference pathway by orthology. The organism may not use every step.
Only part of this genome's gene assignments is listed here.
Class: Metabolism > Energy metabolism

[Reactions]
  Succinate => Succinyl-CoA. ATP + Succinate + CoA <=> ADP + Orthophosphate + Succinyl-CoA (R00405, EC 6.2.1.5). Catalysed by succinyl-CoA synthetase alpha subunit: sucD (ACOZ4N_03780); succinyl-CoA synthetase beta subunit: sucC (ACOZ4N_03785).
